EMBL GEMs Streptococcus entericus DSM 14446, a genome-scale metabolic model of Streptococcus entericus DSM 14446: subsystems with one or two reactions
The model file names no subsystems; reactions are grouped by the subsystem or pathway that their identifiers have in BiGG, VMH, KEGG or MetaCyc, so a group may be only a fragment of its pathway.

- (R)-3-Hydroxyoctanoyl-[acyl-carrier protein] + Coenzyme A <-> Acyl carrier protein + (R)-Hydroxyoctanoyl-CoA in the cytosol. 3 Hydroxyacyl ACPCoA Transacylase, no gene assigned.
- 3-Oxooctanoyl-CoA + H+ + Nicotinamide adenine dinucleotide phosphate - reduced <-> Nicotinamide adenine dinucleotide phosphate + (R)-Hydroxyoctanoyl-CoA in the cytosol. 3R  3 Hydroxyacyl CoANADP oxidoreductase (EC 1.1.1.36), no gene assigned.
Subsystem: PHAs Metabolism

- Succinyl-CoA + 3-Oxoadipate -> 3-Oxoadipyl-CoA + Succinate in the cytosol. 3-oxoadipate CoA-transferase (EC 2.8.3.6), no gene assigned.
Subsystem: Aromatic Compounds Degradation, B Ketoadipate pathway

- Coenzyme A + 3-Oxoadipyl-CoA -> Acetyl-CoA + Succinyl-CoA in the cytosol. 3-oxoadipyl-CoA thiolase (EC 2.3.1.174), encoded by WP_018367396.1 or WP_018369140.1.
Subsystem: Benzoate degradation

- Crotonoyl-CoA + H+ + Nicotinamide adenine dinucleotide - reduced -> Butanoyl-CoA + Nicotinamide adenine dinucleotide in the cytosol. Acyl-CoA dehydrogenase (butanoyl-CoA) (EC 1.3.99.2), encoded by WP_018369134.1.
- H+ + Trans-Hex-2-enoyl-CoA + Nicotinamide adenine dinucleotide - reduced -> Hexanoyl-CoA (n-C6:0CoA) + Nicotinamide adenine dinucleotide in the cytosol. Acyl-CoA dehydrogenase (hexanoyl-CoA) (EC 1.3.1.44), encoded by WP_018369134.1.
Subsystem: Fatty Acid Degradation

- Acetyl phosphate + H2O -> Acetate + H+ + Phosphate in the cytosol. Acylphosphatase (2) (EC 3.6.1.7), encoded by WP_018368656.1.
Subsystem: Pyruvate Met

- DAMP + DATP <-> 2 DADP in the cytosol. Adenylate kinase (d form), encoded by WP_018368214.1.
- CMP + CTP <-> 2 CDP in the cytosol. Adenylate kinase, no gene assigned.
Subsystem: Nucleotides

- Agmatine + H2O -> H+ + Ammonium + N-Carbamoylputrescine in the cytosol. Agmatine deaminase (EC 3.5.3.12), no gene assigned.
- 2 H+ + 2 H2O + N-Carbamoylputrescine -> Bicarbonate + Ammonium + Putrescine in the cytosol. N-carbamoylputrescine amidohydrolase, no gene assigned.
Subsystem: Nitrogen metabolism

- 5-amino-1-(5-phospho-D-ribosyl)imidazole + ATP + CO2 + H2O -> 5-amino-1-(5-phospho-D-ribosyl)imidazole-4-carboxylate + ADP + 2 H+ + Phosphate in the cytosol. Phosphoribosylaminoimidazole carboxylase  ATP dependent, encoded by WP_018368927.1 and WP_026216678.1.
Subsystem: Purine metabolism (De novo)

- Nicotinamide adenine dinucleotide + Dihydrolipoamide -> H+ + Nicotinamide adenine dinucleotide - reduced + Lipoamide in the cytosol. Pyruvate dehydrogenase (dihydrolipoamide dehydrogenase) reversible (EC 1.8.1.4), encoded by WP_018368065.1.
- 2-Oxoglutarate + H+ + Lipoamide <-> CO2 + S Succinyldihydrolipoamide in the cytosol. Oxoglutarate dehydrogenase (lipoamide) (EC 1.2.4.2), no gene assigned.
Subsystem: TCA cycle

- Coenzyme A + S Succinyldihydrolipoamide -> Succinyl-CoA + Dihydrolipoamide in the cytosol. Oxoglutarate dehydrogenase (dihydrolipoamide S-succinyltransferase) (EC 2.3.1.61), encoded by WP_018368066.1.
Subsystem: Citric Acid Cycle

- D-Glyceraldehyde + H+ + Nicotinamide adenine dinucleotide phosphate - reduced -> Glycerol + Nicotinamide adenine dinucleotide phosphate in the cytosol. Alcohol dehydrogenase  glycerol  NADP (EC 1.1.1.72), encoded by WP_018368710.1.
Subsystem: Glycerolipid metabolism

- Formaldehyde + H2O + Nicotinamide adenine dinucleotide -> Formate + 2 H+ + Nicotinamide adenine dinucleotide - reduced in the cytosol. Aldehyde dehydrogenase  formaldehyde  NAD (EC 1.2.1.46), encoded by WP_018368223.1.
Subsystem: Redox Metabolism

- ATP [cytosol] + H2O [cytosol] + L-Arginine [extracellular space] -> ADP [cytosol] + L-Arginine [cytosol] + H+ [cytosol] + Phosphate [cytosol]. L-arginine transport via ABC system (EC 3.6.3.21), encoded by WP_018367412.1 and WP_018368224.1 and WP_018368226.1.
Subsystem: ATP-driven transport

- H+ [extracellular space] + Chorismate [extracellular space] <-> Chorismate [cytosol] + H+ [cytosol]. Chorismate transport inout via proton symport, no gene assigned.
Subsystem: Secondary transporters

- D-Alanine + H2O + O2 -> Hydrogen peroxide + Ammonium + Pyruvate in the cytosol. D amino acid oxidase (EC 1.4.3.3), encoded by WP_018367316.1.
Subsystem: Other Amino Acid Metabolism

- Dihydroneopterin -> Glycolaldehyde + 2 Amino 4 hydroxy 6 hydroxymethyl 7 8 dihydropteridine in the cytosol. Dihydroneopterin aldolase, encoded by WP_018369170.1.
- Chorismate + Ammonium -> 4-amino-4-deoxychorismate + H2O in the cytosol. PABB (EC 2.6.1.85), no gene assigned.
Subsystem: Folate biosynthesis

- Farnesyl diphosphate + 7 Isopentenyl diphosphate -> 7 Diphosphate + All trans Decaprenyl diphosphate in the cytosol. Decaprenyl synthase (EC 2.5.1.91), no gene assigned.
- Isopentenyl diphosphate + All trans Decaprenyl diphosphate -> Diphosphate + Undecaprenyl diphosphate in the cytosol. Undecaprenyl-diphosphate synthase, encoded by WP_018369097.1.
Subsystem: Polyprenyl Metabolism

- 3 H+ + Malonyl-[acyl-carrier protein] + 2 Nicotinamide adenine dinucleotide phosphate - reduced + Octadecanoyl-ACP (n-C18:0ACP) -> Acyl carrier protein + CO2 + H2O + 2 Nicotinamide adenine dinucleotide phosphate + Eicosanoyl-ACP (n-C20:0) in the cytosol. Fatty acid biosynthesis (n-C20:0), no gene assigned.
Subsystem: Fatty acid synthesis

- D-Fructose 1-phosphate <-> Dihydroxyacetone phosphate + D-Glyceraldehyde in the cytosol. D Fructose 1 phosphate D glyceraldehyde 3 phosphate lyase (EC 4.1.2.13), encoded by WP_018368504.1.
Subsystem: Fructose and mannose metabolism

- Alpha-D-Galactose 1-phosphate + H+ + UTP <-> Diphosphate + UDPgalactose in the cytosol. Galactose 1 phosphate uridylyltransferase (EC 2.7.7.64), encoded by WP_018367302.1.
Subsystem: Galactose metabolism

- ATP + L-Glutamate + Ammonium -> ADP + L-Glutamine + H+ + Phosphate in the cytosol. Glutamine synthetase (EC 6.3.1.2), encoded by WP_018368181.1.
- L-Glutamate + H2O + Nicotinamide adenine dinucleotide phosphate <-> 2-Oxoglutarate + H+ + Nicotinamide adenine dinucleotide phosphate - reduced + Ammonium in the cytosol. Glutamate dehydrogenase (NADP) (EC 1.4.1.4), encoded by WP_018367390.1.
Subsystem: Glutamate metabolism

- Glyoxylate + H+ + Nicotinamide adenine dinucleotide phosphate - reduced -> Glycolate + Nicotinamide adenine dinucleotide phosphate in the cytosol. Glycolate dehydrogenase (NADP) (EC 1.1.1.79), no gene assigned.
Subsystem: Glyoxylate Metabolism

- Glycine + H2O + O2 -> Glyoxylate + Hydrogen peroxide + Ammonium in the cytosol. Glycine oxidase (EC 1.4.3.19, 1.4.3.3), encoded by WP_018367316.1.
Subsystem: Glyoxylate and dicarboxylate metabolism

- (R)-S-Lactoylglutathione <-> Reduced glutathione + Methylglyoxal in the cytosol. Glyoxalase I; Ni-dependent (EC 4.4.1.5), encoded by WP_018368757.1.
Subsystem: Calvin cycle/Pentose phosphate pathway

- Hydroxymethylglutaryl CoA -> Acetoacetate + Acetyl-CoA in the cytosol. Hydroxymethylglutaryl-CoA lyase (EC 4.1.3.4), no gene assigned.
Subsystem: Terpenoid backbone biosynthesis

- H2O + Maltose -> 2 D-Glucose in the cytosol. Alpha glucosidase (EC 3.2.1.20), encoded by WP_026216630.1 or WP_026216632.1.
Subsystem: Starch and sucrose metabolism

- 3 H2O + 3 Nicotinamide adenine dinucleotide phosphate + Methanethiol <-> 4 H+ + Methanesulfonate + 3 Nicotinamide adenine dinucleotide phosphate - reduced in the cytosol. Metanesulfonate reductase  NADPH2 (EC 1.8.2.2), no gene assigned.
Subsystem: Sulfur metabolism

- Flavin adenine dinucleotide reduced + 2 Nicotinamide adenine dinucleotide + Ferredoxin (reduced form 4:2) <-> Flavin adenine dinucleotide oxidized + 2 Nicotinamide adenine dinucleotide - reduced + Ferredoxin (oxidized form 4:2) in the cytosol. NAD:FAD oxidoreductase, no gene assigned.
Subsystem: Energy Metabolism

- ATP + Deamino-NAD+ + L-Glutamine + H2O -> AMP + L-Glutamate + H+ + Nicotinamide adenine dinucleotide + Diphosphate in the cytosol. Nicotinate-mononucleotide adenylyltransferase (EC 6.3.5.1), encoded by WP_018367954.1.
- Phosphate + N Ribosylnicotinamide C11H15N2O5 <-> H+ + Nicotinamide + Alpha-D-Ribose 1-phosphate in the cytosol. Purine nucleoside phosphorylase (EC 2.4.2.1), encoded by WP_018367474.1 or WP_018367476.1.
Subsystem: NAD Metabolism

- H+ + Nicotinate + 5-Phospho-alpha-D-ribose 1-diphosphate -> Nicotinate D-ribonucleotide + Diphosphate in the cytosol. NAPRTase (EC 2.4.2.11), encoded by WP_018367489.1.
Subsystem: Nicotinate and nicotinamide metabolism

- ATP + H2O -> ADP + H+ + Phosphate in the cytosol. Nucleoside-triphosphatase (ATP) (EC 3.6.4.9), encoded by WP_018367844.1 or WP_018368191.1 or WP_018369111.1.
- ATP + H2O -> ADP + H+ + Phosphate in the cytosol. ATP maintenance requirement (EC 3.6.1.15, 3.6.1.3, 3.6.1.5), spontaneous (no gene).
Subsystem: Biomass and maintenance functions

- Acetoacetate + Succinyl-CoA -> Acetoacetyl-CoA + Succinate in the cytosol. 3-oxoacid CoA-transferase (Succinyl-CoA: acetoacetate) (EC 2.8.3.5), encoded by WP_018369136.1.
Subsystem: Central Metabolism

- H2O + Diphosphate -> H+ + 2 Phosphate in the cytosol. Inorganic diphosphatase (EC 3.6.1.1), encoded by WP_018367383.1 or WP_018367589.1.
- CO2 + H2O + Phosphoenolpyruvate -> H+ + Oxaloacetate + Phosphate in the cytosol. Phosphoenolpyruvate carboxylase (EC 4.1.1.31), encoded by WP_018368094.1.
Subsystem: Anaplerotic Reactions

- ATP + Bicarbonate + Propanoyl-CoA -> ADP + H+ + (S)-Methylmalonyl-CoA + Phosphate in the cytosol. Propionyl-CoA carboxylase (EC 6.4.1.3), no gene assigned.
Subsystem: Propanoate metabolism

- D-4'-Phosphopantothenate + CTP + L-Cysteine -> N-((R)-4-Phosphopantothenoyl)-L-cysteine + CDP + H+ + Phosphate in the cytosol. Phosphopantothenate-cysteine ligase (EC 6.3.2.5), encoded by WP_018367330.1 or WP_018367331.1.
Subsystem: Vitamins and Cofactor Biosynthesis

- ATP + Alpha-D-Ribose 5-phosphate <-> AMP + H+ + 5-Phospho-alpha-D-ribose 1-diphosphate in the cytosol. Phosphoribosylpyrophosphate synthetase (EC 2.7.6.1), encoded by WP_018368518.1.
Subsystem: Histidine metabolism

- 399 H2O + Pullulan (n=1200 repeat units, alpha-1,4 and alph-1,6 bounds) -> 400 Maltotriose in the extracellular space. Pullulane hydrolysis by alpha-1,6 pullulanase and ?, encoded by WP_018367365.1.
Subsystem: Starch metabolism

- 2 Hydrogen peroxide + Pyridoxamine -> 2 H2O + Ammonium + 0.5 O2 + Pyridoxal in the cytosol. Pyridoxal oxidase (EC 1.4.3.5), no gene assigned.
Subsystem: Pyridoxine Metabolism

- H2O + Raffinose -> D-Fructose + Melibiose in the cytosol. Raffinose hydrolyzing enzyme (EC 3.2.1.26), encoded by WP_018368167.1.
Subsystem: Raffinose Metabolism

- H+ + Nicotinamide adenine dinucleotide phosphate - reduced + Succinyl-CoA <-> Coenzyme A + Nicotinamide adenine dinucleotide phosphate + Succinic semialdehyde in the cytosol. Succinyl-coA reductase (NADPH) (EC 1.2.1.76), encoded by WP_018368649.1.
Subsystem: Oxidoreduction of electron transfer metabolites

- DTDP-L-rhamnose + Nicotinamide adenine dinucleotide phosphate <-> DTDP-4-dehydro-6-deoxy-L-mannose + H+ + Nicotinamide adenine dinucleotide phosphate - reduced in the cytosol. DTDP-4-dehydrorhamnose reductase (EC 1.1.1.133), encoded by WP_018368607.1.
Subsystem: Lipopolysaccharide biosynthesis

- L-Allo-threonine -> Acetaldehyde + Glycine in the cytosol. L-allo-Threonine Aldolase (EC 4.1.2.5), encoded by WP_018368595.1.
- L-Threonine -> Acetaldehyde + Glycine in the cytosol. Threonine aldolase (EC 4.1.2.5), encoded by WP_018368019.1 or WP_018368595.1.
Subsystem: Glycine, serine, alanine, and threonine metabolism

- H2O + Thiamin -> 4-Amino-5-hydroxymethyl-2-methylpyrimidine + 4-Methyl-5-(2-hydroxyethyl)-thiazole + H+ in the cytosol. Thiaminase (EC 3.5.99.2), no gene assigned.
Subsystem: Thiamine metabolism